Glycerophospholipid metabolism in Thermohalobacter berrensis

Class: Membrane lipid metabolism. Proteins placed by automatic annotation (unreviewed entries).

Member: glycerol-3-phosphate dehydrogenase [NAD(P)(+)] (EC 1.1.1.94); glycerol-3-phosphate dehydrogenase (NAD(+)) (EC 1.1.1.8). Genes: gpsA (BET03_00380, A0A419TA12)
  sn-glycerol 3-phosphate + NAD(+) = dihydroxyacetone phosphate + NADH + H(+) [RHEA:11092]
  sn-glycerol 3-phosphate + NADP(+) = dihydroxyacetone phosphate + NADPH + H(+) [RHEA:11096]
